Organism: Mus musculus (translated from human by orthology)

Regulation collected from pathway and interaction resources:
Ube2d1 (Ubiquitin-conjugating enzyme E2 D1) activates [this gene product] [HINT, Lit-BM-17, SIGNOR, SPIKE; PMID 21143188, 36481767, 19549727, 18687884]
Myc (Myc proto-oncogene protein) inhibits [this gene product] [SPIKE; PMID 17093053]
Ar (Androgen receptor) regulates transcription of [this gene product] [HTRIdb; PMID 20610535]
Foxp3 (Forkhead box protein P3) regulates transcription of [this gene product] [HTRIdb; PMID 20554955]
Binding partners, no direction known: Cib3 [HuRI, IntAct; PMID 25416956, 32296183]; Lrrc8e [HINT, HuRI, IntAct; PMID 33961781, 21516116, 32296183]; Sirpa [HPRD, HuRI, SPIKE; PMID 16189514]; Sirpb1b [HPRD, HuRI, SPIKE; PMID 16189514]; Trim3 [HINT, HuRI, IntAct; PMID 33961781, 28514442, 32296183]; Ubac1 [HuRI, IntAct; PMID 21516116, 25416956, 32296183]; Ube2d2 [HINT, SPIKE; PMID 36481767, 19549727]; Ube2d3 [HINT, SPIKE; PMID 36481767, 19549727]; Ube2e1 [HINT, SPIKE; PMID 36481767, 19549727]

Target: Trim2
Identifier: Q9ESN6
Protein name: Tripartite motif-containing protein 2